Phospholipid metabolism in Paenibacillus tyrphae

Class: Lipid metabolism. Proteins placed by automatic annotation (unreviewed entries).

Member: acyl phosphate:glycerol-3-phosphate acyltransferase (EC 2.3.1.275). Genes: plsY (ET33_36635, A0A081P5Y7)
  an acyl phosphate + sn-glycerol 3-phosphate = a 1-acyl-sn-glycero-3-phosphate + phosphate [RHEA:34075]
Member: phosphate acyltransferase (EC 2.3.1.274). Genes: plsX (ET33_17225, A0A081NY44)
  a fatty acyl-[ACP] + phosphate = an acyl phosphate + holo-[ACP] [RHEA:42292]
